Organism: Rhodoluna lacicola MWH-Ta8, genome GCF_000699505.1 (Actinomycetota); 9 of 11 orthologous groups of one pathway present.

- PrsA, Phosphoribosylpyrophosphate synthetase (COG0462; EC 2.7.6.1): RHOLA_RS05045 (WP_051636300.1, 324 aa)
- HisG, ATP phosphoribosyltransferase (COG0040; EC 2.4.2.17): RHOLA_RS03735 (WP_038502436.1, 279 aa)
- HisI2, Phosphoribosyl-ATP pyrophosphohydrolase (COG0140; EC 3.6.1.31): RHOLA_RS03730 (WP_038502434.1, 87 aa)
- HisI1, Phosphoribosyl-AMP cyclohydrolase (COG0139; EC 3.5.4.19): RHOLA_RS03745 (WP_038502439.1, 118 aa)
- HisA, Phosphoribosylformimino-5-aminoimidazole carboxamide ribonucleotide (ProFAR) isomerase (COG0106; EC 5.3.1.16): RHOLA_RS02430 (WP_038502119.1, 248 aa)
- HisF, Imidazole glycerol-phosphate, synthase subunit (COG0107; EC 4.3.2.10): RHOLA_RS03740 (WP_038502438.1, 253 aa)
- HisH, Imidazole glycerol-phosphate synthase, glutamine amidotransferase subunit (COG0118; EC 4.3.2.10): RHOLA_RS02425 (WP_038502118.1, 210 aa)
- HisB2, Imidazole glycerol-phosphate dehydratase (COG0131; EC 4.2.1.19): RHOLA_RS02420 (WP_038502117.1, 199 aa)
- HisD, Histidinol dehydrogenase (COG0141; EC 1.1.1.23): RHOLA_RS04215 (WP_096334818.1, 440 aa)
Not found in this genome: HisB1/GmhB (COG0241), HIS2 (COG1387)

Pathway or system: Histidine biosynthesis.
